Organism: Solanum tuberosum
Source: MapMan bin assignment (Mercator4 v7, UniTato)

Genes assigned to this bin (3):
- Soltu.DM.08G028720
- Soltu.DM.08G004640
- Soltu.DM.01G034660

MapMan bin: 18 > 4 > 1 > 27 > 1
Identifier: 18.4.1.27.1
Parent bin: Protein modification > phosphorylation > TKL protein kinase activities > MLK protein kinase activities
